Carbohydrate-active enzymes of one genome, by CAZy family (locus or protein name [GenBank protein]).
Glycoside Hydrolases (GH) in 52 proteins; GlycosylTransferases (GT) in 44 proteins; Carbohydrate Esterases (CE) in 3 proteins; Carbohydrate-Binding Modules (CBM) in 14 proteins

GH1 (2): DA124_00300 [QEC86275.1]; DA124_03960 [QEC86952.1]
GH3 (2): DA124_07855 (BglX) [QEC87661.1]; DA124_09180 (NagZ) [QEC87892.1]
GH4 (2): DA124_10095 [QEC88064.1]; DA124_21855 (MelA) [QEC90180.1]
GH8 (1): DA124_01095 (BcsZ) [QEC86420.1]
GH13 (4): DA124_11335 (TreY) [QEC88293.1]; DA124_21010 (TreC) [QEC90024.1]; DA124_13535 (AmyA) [QEC88684.1]; DA124_00885 [QEC86381.1]
GH16 (1): DA124_20780 [QEC89983.1]
GH18 (1): DA124_09935 (fragment) [QEC88032.1]
GH18+CBM5 (1): DA124_19805 [QEC89811.1]
GH19 (1): DA124_09460 [QEC87945.1]
GH19+CBM73 (1): DA124_18690 [QEC89601.1]
GH23 (5): DA124_05845 (MltF) [QEC87297.1]; DA124_12650 (EmtA) [QEC88529.1]; DA124_19985 (SltY) [QEC89845.1]; DA124_03635 (MltC) [QEC86891.1]; DA124_04885 (IagB) [QEC87128.1]
GH23+CBM50+CBM50 (1): DA124_18555 (MltD) [QEC89580.1]
GH24 (3): DA124_14450 [QEC88846.1]; DA124_01155 (fragment) [QEC86431.1]; DA124_16775 [QEC90686.1]
GH30 (1): DA124_21135 (SrfJ) [QEC90048.1]
GH31 (3): DA124_19685 [QEC89787.1]; DA124_00455 (YicI) [QEC86299.1]; DA124_23125 [QEC90407.1]
GH33 (1): DA124_09705 [QEC87992.1]
GH37 (2): DA124_12635 [QEC90646.1]; DA124_01165 (TreF) [QEC86433.1]
GH43 (1): DA124_19120 [QEC89684.1]
GH73 (2): DA124_00890 [QEC86382.1]; DA124_09045 (FlgJ) [QEC87867.1]
GH77 (1): DA124_01595 (MalQ) [QEC86511.1]
GH102 (1): DA124_04275 (MltA) [QEC87011.1]
GH103 (1): DA124_05115 (MltB) [QEC87172.1]
GH105 (1): DA124_13280 [QEC88638.1]
GH108 (1): DA124_19815 [QEC89813.1]
GH127 (1): DA124_00810 [QEC86366.1]
GH186 (2): DA124_08875 (MdoG) [QEC87836.1]; DA124_11700 [QEC88360.1]
GHnc (3): DA124_00200 [QEC86257.1]; DA124_20620 [QEC89953.1]; DA124_09130 (YceG) [QEC87883.1]
GT1 (1): DA124_05435 [QEC87226.1]
GT2 (9): DA124_08170 (WcaE) [QEC87720.1]; DA124_15845 [QEC89095.1]; DA124_08275 [QEC87741.1]; DA124_00665 [QEC86338.1]; DA124_07230 (ArnC) [QEC87551.1]; DA124_08880 (MdoH) [QEC87837.1]; DA124_15865 [QEC89099.1]; DA124_01085 (BcsA) [QEC86418.1]; DA124_08150 (WcaA) [QEC87716.1]
GT4 (7): DA124_00630 [QEC86331.1]; DA124_00605 (WaaB) [QEC90570.1]; DA124_08195 (WcaI) [QEC87725.1]; DA124_15860 [QEC89098.1]; DA124_08225 (WcaL) [QEC87731.1]; DA124_08160 (WcaC) [QEC87718.1]; DA124_00590 [QEC86324.1]
GT5 (1): DA124_01520 (GlgA) [QEC86497.1]
GT8 (2): DA124_00615 (RfaJ) [QEC86328.1]; DA124_00610 (WaaO) [QEC86327.1]
GT9 (3): DA124_00640 (RfaC) [QEC86333.1]; DA124_00585 (RfaQ) [QEC86323.1]; DA124_00645 (RfaF) [QEC86334.1]
GT19 (1): DA124_18710 (LpxB) [QEC89605.1]
GT20 (1): DA124_13365 (OtsA) [QEC88654.1]
GT26 (1): DA124_23570 (RffM) [QEC90484.1]
GT28 (1): DA124_19230 (MurG) [QEC89706.1]
GT30 (1): DA124_00580 [QEC86322.1]
GT35 (2): DA124_01525 [QEC86498.1]; DA124_01590 (MalP) [QEC86510.1]
GT51 (3): DA124_18905 (MrcB) [QEC89642.1]; DA124_06030 (PbpC) (fragment) [QEC90596.1]; DA124_01695 (MrcA) [QEC86531.1]
GT52 (1): DA124_00600 [QEC86326.1]
GT56 (1): DA124_23580 [QEC90486.1]
GT73 (1): DA124_00625 (WaaZ) [QEC86330.1]
GT83 (1): DA124_07215 (ArnT) [QEC87548.1]
GT119 (2): DA124_19235 (FtsW) [QEC89707.1]; DA124_16280 (MrdB) [QEC89171.1]
GT120 (1): DA124_23575 (WzyE) [QEC90485.1]
GT121 (1): DA124_00635 (RfaL) [QEC86332.1]
GTnc (3): DA124_08270 [QEC87740.1]; DA124_15840 [QEC89094.1]; DA124_22455 [QEC90286.1]
CE8 (1): DA124_15515 [QEC89040.1]
CE9 (1): DA124_16055 (NagA) [QEC89135.1]
CE11 (1): DA124_19200 (LpxC) [QEC89700.1]
CBM32+GH89+CBM32 (1): DA124_20770 [QEC89981.1]
CBM34+GH13 (1): DA124_17745 (MalZ) [QEC89438.1]
CBM48+GH13 (4): DA124_01505 (GlgB) [QEC86494.1]; DA124_11340 (TreZ) [QEC88294.1]; DA124_11330 (GlgX) [QEC88292.1]; DA124_01510 (GlgX) [QEC86495.1]
CBM50 (4): DA124_04025 [QEC86965.1]; DA124_05325 (LysM) [QEC87205.1]; DA124_04635 (NlpD) [QEC87082.1]; DA124_13175 (MepM) [QEC88618.1]
CBM96 (1): DA124_21800 [QEC90169.1]

Together, these records describe Salmonella enterica CFSAN079094.